A KEGG organism pathway
Organism: Streptomyces gobiensis (Prokaryotes > Bacteria > Actinomycetota > Streptomyces)
Genes are placed on KEGG's reference pathway by orthology. The organism may not use every step.

## Reactions
5-Carboxy-2-pentenoyl-CoA => (3S)-3-Hydroxyadipyl-CoA. 5-Carboxy-2-pentenoyl-CoA + H2O <=> (3S)-3-Hydroxyadipyl-CoA (R06942, EC 4.2.1.17). Catalysed by enoyl-CoA hydratase: test1122_19725; 3-hydroxyacyl-CoA dehydrogenase / enoyl-CoA hydratase / 3-hydroxybutyryl-CoA epimerase: test1122_23870.
(3S)-3-Hydroxyadipyl-CoA => 3-Oxoadipyl-CoA. (3S)-3-Hydroxyadipyl-CoA + NAD+ <=> 3-Oxoadipyl-CoA + NADH + H+ (R06941, EC 1.1.1.35). Catalysed by 3-hydroxyacyl-CoA dehydrogenase / enoyl-CoA hydratase / 3-hydroxybutyryl-CoA epimerase: test1122_23870.

Name of this pathway: Caprolactam degradation - Streptomyces gobiensis
KEGG pathway sgob00930
Class: Metabolism > Xenobiotics biodegradation and metabolism
